Organism: Musa acuminata
Source: MapMan bin assignment (PLAZA 5.0)

Genes assigned to this bin (3):
- Ma03_g22520
- Ma05_g19170
- Ma11_g14530

MapMan bin: Protein biosynthesis > organelle machinery > translation termination > peptide chain release factor (PrfB)
Identifier: 17.7.5.2
Parent bin: Protein biosynthesis > organelle machinery > translation termination
